AGORA2 Rickettsiella grylli: Alanine and aspartate metabolism
Organism: Rickettsiella grylli
5 reactions and 4 genes.

1. Alanine dehydrogenase (EC 1.4.1.1)
   L-alanine + H2O + NAD+ <-> H+ + NADH + Ammonium + Pyruvate  (cytosol)
   Genes: RICGR_RS04770
   MetaNetX MNXR81648

2. Alanine Racemase, EC 5.1.1.1
   L-alanine <-> D-alanine  (cytosol)
   Genes: RICGR_RS01975
   Rhea 20252; KEGG R00401; MetaNetX MNXR95693

3. D-alanine--D-alanine ligase (EC 6.3.2.4)
   2 D-alanine + ATP -> ADP + D-Alanyl-D-alanine + H+ + phosphate  (cytosol)
   MetaNetX MNXR614

4. Asparagine Synthase (Glutamine-Hydrolysing), EC 6.3.5.4
   L-aspartate + ATP + L-glutamine + H2O -> AMP + L-asparagine + L-glutamate + H+ + Diphosphate  (cytosol)
   Genes: RICGR_RS00980
   Rhea 12231; KEGG R00578; MetaNetX MNXR96059

5. Aspartate Transaminase, EC 2.6.1.1
   2-Oxoglutarate + L-aspartate <-> L-glutamate + Oxaloacetate  (cytosol)
   Genes: RICGR_RS04665
   Rhea 21827; KEGG R00355; MetaNetX MNXR96079

Genes: RICGR_RS04770, RICGR_RS01975, RICGR_RS00980, RICGR_RS04665